IMP biosynthesis via salvage pathway in Serinicoccus hydrothermalis

Class: Purine metabolism. Proteins placed by automatic annotation (unreviewed entries).

Sub-pathway: IMP from hypoxanthine
Step 1 of 1: hypoxanthine phosphoribosyltransferase (EC 2.4.2.8). Genes: SGUI_1470 (A0A1B1NBR6)
  GMP + diphosphate = guanine + 5-phospho-alpha-D-ribose 1-diphosphate [RHEA:25424]
  IMP + diphosphate = hypoxanthine + 5-phospho-alpha-D-ribose 1-diphosphate [RHEA:17973]
